# Cytoskeleton organisation > actin and tubulin folding > post-CCT Tubulin folding pathway

Organism: Acer truncatum
Source: MapMan bin assignment (PLAZA 5.0)

Cytoskeleton organisation > actin and tubulin folding > post-CCT Tubulin folding pathway > TFC tubulin folding cofactors (7):
Atru.chr5.277 Atru.chr2.1648 Atru.chr1.1490 Atru.chr7.1491 Atru.chr7.1487 Atru.chr11.1549 Atru.chr11.652

Cytoskeleton organisation > actin and tubulin folding > post-CCT Tubulin folding pathway > tubulin folding cofactor (ARL2) (2):
- Atru.chr12.876
- Atru.chr3.581

Identifier: 20.3.3
Parent bin: Cytoskeleton organisation > actin and tubulin folding
Child terms with annotated genes: Cytoskeleton organisation > actin and tubulin folding > post-CCT Tubulin folding pathway > TFC tubulin folding cofactors (7); Cytoskeleton organisation > actin and tubulin folding > post-CCT Tubulin folding pathway > tubulin folding cofactor (ARL2) (2)
